A KEGG organism pathway
Organism: Salinivirga cyanobacteriivorans (Prokaryotes > Bacteria > Bacteroidota > Salinivirga)
Genes are placed on KEGG's reference pathway by orthology. The organism may not use every step.

Reaction sequence 1
1) Acetyl-[acyl-carrier protein] + Malonyl-[acyl-carrier protein] => Acetoacetyl-[acp]. Acetyl-[acyl-carrier protein] + Malonyl-[acyl-carrier protein] <=> Acetoacetyl-[acp] + CO2 + Acyl-carrier protein (R04355, EC 2.3.1.179). Catalysed by 3-oxoacyl-[acyl-carrier-protein] synthase II: fabF (L21SP5_02405).
2) Acetoacetyl-[acp] <=> (3R)-3-Hydroxybutanoyl-[acyl-carrier protein]. (3R)-3-Hydroxybutanoyl-[acyl-carrier protein] + NADP+ <=> Acetoacetyl-[acp] + NADPH + H+ (R04533, EC 1.1.1.100). Catalysed by 3-oxoacyl-[acyl-carrier protein] reductase: ywfH (L21SP5_03133), fabG_1 (L21SP5_00003), fabG_3 (L21SP5_03419).
3) (3R)-3-Hydroxybutanoyl-[acyl-carrier protein] <=> But-2-enoyl-[acyl-carrier protein]. (3R)-3-Hydroxybutanoyl-[acyl-carrier protein] <=> But-2-enoyl-[acyl-carrier protein] + H2O (R04428, EC 4.2.1.59). Catalysed by 3-hydroxyacyl-[acyl-carrier-protein] dehydratase: fabZ (L21SP5_02472); UDP-3-O-[3-hydroxymyristoyl] N-acetylglucosamine deacetylase / 3-hydroxyacyl-[acyl-carrier-protein] dehydratase: lpxC (L21SP5_02389).
4) But-2-enoyl-[acyl-carrier protein] <=> Butyryl-[acp]. Butyryl-[acp] + NAD+ <=> But-2-enoyl-[acyl-carrier protein] + NADH + H+ (R04429, EC 1.3.1.9). Catalysed by enoyl-[acyl-carrier protein] reductase I: fabI (L21SP5_03095); enoyl-[acyl-carrier protein] reductase II: L21SP5_01202. Alternatively: Butyryl-[acp] + NADP+ <=> But-2-enoyl-[acyl-carrier protein] + NADPH + H+ (R04430, EC 1.3.1.10). Catalysed by enoyl-[acyl-carrier protein] reductase I: fabI.
5) Butyryl-[acp] + Malonyl-[acyl-carrier protein] => 3-Oxohexanoyl-[acp]. Butyryl-[acp] + Malonyl-[acyl-carrier protein] <=> 3-Oxohexanoyl-[acp] + CO2 + Acyl-carrier protein (R04952, EC 2.3.1.179). Catalysed by 3-oxoacyl-[acyl-carrier-protein] synthase II: fabF.
6) 3-Oxohexanoyl-[acp] <=> (3R)-3-Hydroxyhexanoyl-[acyl-carrier protein]. (3R)-3-Hydroxyhexanoyl-[acyl-carrier protein] + NADP+ <=> 3-Oxohexanoyl-[acp] + NADPH + H+ (R04953, EC 1.1.1.100). Catalysed by 3-oxoacyl-[acyl-carrier protein] reductase: ywfH, fabG_1, fabG_3.
7) (3R)-3-Hydroxyhexanoyl-[acyl-carrier protein] <=> trans-Hex-2-enoyl-[acp]. (3R)-3-Hydroxyhexanoyl-[acyl-carrier protein] <=> trans-Hex-2-enoyl-[acp] + H2O (R04954, EC 4.2.1.59). Catalysed by 3-hydroxyacyl-[acyl-carrier-protein] dehydratase: fabZ; UDP-3-O-[3-hydroxymyristoyl] N-acetylglucosamine deacetylase / 3-hydroxyacyl-[acyl-carrier-protein] dehydratase: lpxC.
8) trans-Hex-2-enoyl-[acp] <=> Hexanoyl-[acp]. Hexanoyl-[acp] + NAD+ <=> trans-Hex-2-enoyl-[acp] + NADH + H+ (R04955, EC 1.3.1.9). Catalysed by enoyl-[acyl-carrier protein] reductase I: fabI; enoyl-[acyl-carrier protein] reductase II: L21SP5_01202. Alternatively: Hexanoyl-[acp] + NADP+ <=> trans-Hex-2-enoyl-[acp] + NADPH + H+ (R04956, EC 1.3.1.10). Catalysed by enoyl-[acyl-carrier protein] reductase I: fabI.
9) Hexanoyl-[acp] + Malonyl-[acyl-carrier protein] => 3-Oxooctanoyl-[acp]. Hexanoyl-[acp] + Malonyl-[acyl-carrier protein] <=> 3-Oxooctanoyl-[acp] + CO2 + Acyl-carrier protein (R04957, EC 2.3.1.179). Catalysed by 3-oxoacyl-[acyl-carrier-protein] synthase II: fabF.
10) 3-Oxooctanoyl-[acp] <=> (3R)-3-Hydroxyoctanoyl-[acyl-carrier protein]. (3R)-3-Hydroxyoctanoyl-[acyl-carrier protein] + NADP+ <=> 3-Oxooctanoyl-[acp] + NADPH + H+ (R04536, EC 1.1.1.100). Catalysed by 3-oxoacyl-[acyl-carrier protein] reductase: ywfH, fabG_1, fabG_3.
11) (3R)-3-Hydroxyoctanoyl-[acyl-carrier protein] <=> trans-Oct-2-enoyl-[acp]. (3R)-3-Hydroxyoctanoyl-[acyl-carrier protein] <=> trans-Oct-2-enoyl-[acp] + H2O (R04537, EC 4.2.1.59). Catalysed by 3-hydroxyacyl-[acyl-carrier-protein] dehydratase: fabZ; UDP-3-O-[3-hydroxymyristoyl] N-acetylglucosamine deacetylase / 3-hydroxyacyl-[acyl-carrier-protein] dehydratase: lpxC.
12) trans-Oct-2-enoyl-[acp] <=> Octanoyl-[acp]. Octanoyl-[acp] + NAD+ <=> trans-Oct-2-enoyl-[acp] + NADH + H+ (R04958, EC 1.3.1.9). Catalysed by enoyl-[acyl-carrier protein] reductase I: fabI; enoyl-[acyl-carrier protein] reductase II: L21SP5_01202. Alternatively: Octanoyl-[acp] + NADP+ <=> trans-Oct-2-enoyl-[acp] + NADPH + H+ (R04959, EC 1.3.1.10). Catalysed by enoyl-[acyl-carrier protein] reductase I: fabI.
13) Octanoyl-[acp] + Malonyl-[acyl-carrier protein] => 3-Oxodecanoyl-[acp]. Octanoyl-[acp] + Malonyl-[acyl-carrier protein] <=> 3-Oxodecanoyl-[acp] + CO2 + Acyl-carrier protein (R04960, EC 2.3.1.179). Catalysed by 3-oxoacyl-[acyl-carrier-protein] synthase II: fabF.
14) 3-Oxodecanoyl-[acp] <=> (3R)-3-Hydroxydecanoyl-[acyl-carrier protein]. (3R)-3-Hydroxydecanoyl-[acyl-carrier protein] + NADP+ <=> 3-Oxodecanoyl-[acp] + NADPH (R04534, EC 1.1.1.100). Catalysed by 3-oxoacyl-[acyl-carrier protein] reductase: ywfH, fabG_1, fabG_3.
15) (3R)-3-Hydroxydecanoyl-[acyl-carrier protein] <=> trans-Dec-2-enoyl-[acp]. (3R)-3-Hydroxydecanoyl-[acyl-carrier protein] <=> trans-Dec-2-enoyl-[acp] + H2O (R04535, EC 4.2.1.59). Catalysed by 3-hydroxyacyl-[acyl-carrier-protein] dehydratase: fabZ; UDP-3-O-[3-hydroxymyristoyl] N-acetylglucosamine deacetylase / 3-hydroxyacyl-[acyl-carrier-protein] dehydratase: lpxC.
16) trans-Dec-2-enoyl-[acp] <=> Decanoyl-[acp]. Decanoyl-[acp] + NAD+ <=> trans-Dec-2-enoyl-[acp] + NADH + H+ (R04961, EC 1.3.1.9). Catalysed by enoyl-[acyl-carrier protein] reductase I: fabI; enoyl-[acyl-carrier protein] reductase II: L21SP5_01202. Alternatively: Decanoyl-[acp] + NADP+ <=> trans-Dec-2-enoyl-[acp] + NADPH + H+ (R04962, EC 1.3.1.10). Catalysed by enoyl-[acyl-carrier protein] reductase I: fabI.
17) Decanoyl-[acp] + Malonyl-[acyl-carrier protein] => 3-Oxododecanoyl-[acp]. Decanoyl-[acp] + Malonyl-[acyl-carrier protein] <=> 3-Oxododecanoyl-[acp] + CO2 + Acyl-carrier protein (R04963, EC 2.3.1.179). Catalysed by 3-oxoacyl-[acyl-carrier-protein] synthase II: fabF.
18) 3-Oxododecanoyl-[acp] <=> (3R)-3-Hydroxydodecanoyl-[acyl-carrier protein]. (3R)-3-Hydroxydodecanoyl-[acyl-carrier protein] + NADP+ <=> 3-Oxododecanoyl-[acp] + NADPH + H+ (R04964, EC 1.1.1.100). Catalysed by 3-oxoacyl-[acyl-carrier protein] reductase: ywfH, fabG_1, fabG_3.
19) (3R)-3-Hydroxydodecanoyl-[acyl-carrier protein] <=> trans-Dodec-2-enoyl-[acp]. (3R)-3-Hydroxydodecanoyl-[acyl-carrier protein] <=> trans-Dodec-2-enoyl-[acp] + H2O (R04965, EC 4.2.1.59). Catalysed by 3-hydroxyacyl-[acyl-carrier-protein] dehydratase: fabZ; UDP-3-O-[3-hydroxymyristoyl] N-acetylglucosamine deacetylase / 3-hydroxyacyl-[acyl-carrier-protein] dehydratase: lpxC.
20) trans-Dodec-2-enoyl-[acp] <=> Dodecanoyl-[acyl-carrier protein]. Dodecanoyl-[acyl-carrier protein] + NAD+ <=> trans-Dodec-2-enoyl-[acp] + NADH + H+ (R04724, EC 1.3.1.9). Catalysed by enoyl-[acyl-carrier protein] reductase I: fabI; enoyl-[acyl-carrier protein] reductase II: L21SP5_01202. Alternatively: Dodecanoyl-[acyl-carrier protein] + NADP+ <=> trans-Dodec-2-enoyl-[acp] + NADPH + H+ (R04725, EC 1.3.1.10). Catalysed by enoyl-[acyl-carrier protein] reductase I: fabI.
21) Dodecanoyl-[acyl-carrier protein] + Malonyl-[acyl-carrier protein] => 3-Oxotetradecanoyl-[acp]. Dodecanoyl-[acyl-carrier protein] + Malonyl-[acyl-carrier protein] <=> 3-Oxotetradecanoyl-[acp] + CO2 + Acyl-carrier protein (R04726, EC 2.3.1.179). Catalysed by 3-oxoacyl-[acyl-carrier-protein] synthase II: fabF.
22) 3-Oxotetradecanoyl-[acp] <=> (3R)-3-Hydroxytetradecanoyl-[acyl-carrier protein]. (3R)-3-Hydroxytetradecanoyl-[acyl-carrier protein] + NADP+ <=> 3-Oxotetradecanoyl-[acp] + NADPH + H+ (R04566, EC 1.1.1.100). Catalysed by 3-oxoacyl-[acyl-carrier protein] reductase: ywfH, fabG_1, fabG_3.
23) (3R)-3-Hydroxytetradecanoyl-[acyl-carrier protein] <=> trans-Tetradec-2-enoyl-[acp]. (3R)-3-Hydroxytetradecanoyl-[acyl-carrier protein] <=> trans-Tetradec-2-enoyl-[acp] + H2O (R04568, EC 4.2.1.59). Catalysed by 3-hydroxyacyl-[acyl-carrier-protein] dehydratase: fabZ; UDP-3-O-[3-hydroxymyristoyl] N-acetylglucosamine deacetylase / 3-hydroxyacyl-[acyl-carrier-protein] dehydratase: lpxC.
24) trans-Tetradec-2-enoyl-[acp] <=> Tetradecanoyl-[acp]. Tetradecanoyl-[acp] + NAD+ <=> trans-Tetradec-2-enoyl-[acp] + NADH + H+ (R04966, EC 1.3.1.9). Catalysed by enoyl-[acyl-carrier protein] reductase I: fabI; enoyl-[acyl-carrier protein] reductase II: L21SP5_01202. Alternatively: Tetradecanoyl-[acp] + NADP+ <=> trans-Tetradec-2-enoyl-[acp] + NADPH + H+ (R04967, EC 1.3.1.10). Catalysed by enoyl-[acyl-carrier protein] reductase I: fabI.
25) Tetradecanoyl-[acp] + Malonyl-[acyl-carrier protein] => 3-Oxohexadecanoyl-[acp]. Tetradecanoyl-[acp] + Malonyl-[acyl-carrier protein] <=> 3-Oxohexadecanoyl-[acp] + CO2 + Acyl-carrier protein (R04968, EC 2.3.1.179). Catalysed by 3-oxoacyl-[acyl-carrier-protein] synthase II: fabF.
26) 3-Oxohexadecanoyl-[acp] <=> (3R)-3-Hydroxypalmitoyl-[acyl-carrier protein]. (3R)-3-Hydroxypalmitoyl-[acyl-carrier protein] + NADP+ <=> 3-Oxohexadecanoyl-[acp] + NADPH + H+ (R04543, EC 1.1.1.100). Catalysed by 3-oxoacyl-[acyl-carrier protein] reductase: ywfH, fabG_1, fabG_3.
27) (3R)-3-Hydroxypalmitoyl-[acyl-carrier protein] <=> trans-Hexadec-2-enoyl-[acp]. (3R)-3-Hydroxypalmitoyl-[acyl-carrier protein] <=> trans-Hexadec-2-enoyl-[acp] + H2O (R04544, EC 4.2.1.59). Catalysed by 3-hydroxyacyl-[acyl-carrier-protein] dehydratase: fabZ; UDP-3-O-[3-hydroxymyristoyl] N-acetylglucosamine deacetylase / 3-hydroxyacyl-[acyl-carrier-protein] dehydratase: lpxC.
28) trans-Hexadec-2-enoyl-[acp] <=> Hexadecanoyl-[acp]. Hexadecanoyl-[acp] + NAD+ <=> trans-Hexadec-2-enoyl-[acp] + NADH + H+ (R04969, EC 1.3.1.9). Catalysed by enoyl-[acyl-carrier protein] reductase I: fabI; enoyl-[acyl-carrier protein] reductase II: L21SP5_01202. Alternatively: Hexadecanoyl-[acp] + NADP+ <=> trans-Hexadec-2-enoyl-[acp] + NADPH + H+ (R04970, EC 1.3.1.10). Catalysed by enoyl-[acyl-carrier protein] reductase I: fabI.

Reaction sequence 2 (genes listed for only part of it)
1) Acetyl-CoA <=> Malonyl-CoA. ATP + Acetyl-CoA + HCO3- <=> ADP + Orthophosphate + Malonyl-CoA (R00742, EC 6.4.1.2). Catalysed by acetyl-CoA carboxylase, biotin carboxylase subunit: accA1_2 (L21SP5_01369).
2) Malonyl-CoA => Malonyl-[acyl-carrier protein]. Malonyl-CoA + Acyl-carrier protein <=> CoA + Malonyl-[acyl-carrier protein] (R01626, EC 2.3.1.39). Catalysed by [acyl-carrier-protein] S-malonyltransferase: fabD (L21SP5_03132).
3) From the substrate of step 1: Acetyl-CoA => Acetyl-[acyl-carrier protein]. Reaction R01624. No gene is listed for this step.
4) Acetyl-[acyl-carrier protein] + Malonyl-[acyl-carrier protein] => Acetoacetyl-[acp]. Reaction R04355 (fabF), as in step 1 of reaction sequence 1.
- Alternative to steps 3-4: Acetyl-CoA + Malonyl-[acyl-carrier protein] => Acetoacetyl-[acp]. Acetyl-CoA + Malonyl-[acyl-carrier protein] <=> Acetoacetyl-[acp] + CoA + CO2 (R10707, EC 2.3.1.180). Catalysed by 3-oxoacyl-[acyl-carrier-protein] synthase III: fabH_3 (L21SP5_03253), fabH_4 (L21SP5_03254), fabH_1 (L21SP5_01507), fabH_2 (L21SP5_02045), nphT7 (L21SP5_03420), fabH_5 (L21SP5_03423).

Further reactions
- Hexadecanoic acid => Palmitoyl-CoA. ATP + Hexadecanoic acid + CoA <=> AMP + Palmitoyl-CoA + Diphosphate (R01280, EC 6.2.1.3). Catalysed by long-chain-fatty-acid---CoA ligase: L21SP5_00815, L21SP5_03542, L21SP5_00724, L21SP5_03727.
- Acyl-[acyl-carrier protein] + Malonyl-[acyl-carrier protein] => 3-Oxoacyl-[acyl-carrier protein]. Acyl-[acyl-carrier protein] + Malonyl-[acyl-carrier protein] <=> 3-Oxoacyl-[acyl-carrier protein] + CO2 + Acyl-carrier protein (R02768, EC 2.3.1.179). Catalysed by 3-oxoacyl-[acyl-carrier-protein] synthase II: fabF.
- 3-Oxoacyl-[acyl-carrier protein] <=> (3R)-3-Hydroxyacyl-[acyl-carrier protein]. (3R)-3-Hydroxyacyl-[acyl-carrier protein] + NADP+ <=> 3-Oxoacyl-[acyl-carrier protein] + NADPH + H+ (R02767, EC 1.1.1.100). Catalysed by 3-oxoacyl-[acyl-carrier protein] reductase: ywfH, fabG_1, fabG_3.
- (3R)-3-Hydroxyacyl-[acyl-carrier protein] <=> trans-2,3-Dehydroacyl-[acyl-carrier protein]. (3R)-3-Hydroxyacyl-[acyl-carrier protein] <=> trans-2,3-Dehydroacyl-[acyl-carrier protein] + H2O (R10208, EC 4.2.1.59). Catalysed by 3-hydroxyacyl-[acyl-carrier-protein] dehydratase: fabZ; UDP-3-O-[3-hydroxymyristoyl] N-acetylglucosamine deacetylase / 3-hydroxyacyl-[acyl-carrier-protein] dehydratase: lpxC.
- trans-2,3-Dehydroacyl-[acyl-carrier protein] <=> Acyl-[acyl-carrier protein]. Acyl-[acyl-carrier protein] + NAD+ <=> trans-2,3-Dehydroacyl-[acyl-carrier protein] + NADH + H+ (R01403, EC 1.3.1.9). Catalysed by enoyl-[acyl-carrier protein] reductase I: fabI; enoyl-[acyl-carrier protein] reductase II: L21SP5_01202.
- trans-2,3-Dehydroacyl-[acyl-carrier protein] <=> Acyl-[acyl-carrier protein]. Acyl-[acyl-carrier protein] + NADP+ <=> trans-2,3-Dehydroacyl-[acyl-carrier protein] + NADPH + H+ (R01404, EC 1.3.1.10). Catalysed by enoyl-[acyl-carrier protein] reductase I: fabI.
- Hexadecanoyl-[acp] + Malonyl-[acyl-carrier protein] => 3-Oxostearoyl-[acp]. Hexadecanoyl-[acp] + Malonyl-[acyl-carrier protein] <=> 3-Oxostearoyl-[acp] + Acyl-carrier protein + CO2 (R07762, EC 2.3.1.179). Catalysed by 3-oxoacyl-[acyl-carrier-protein] synthase II: fabF.
- 3-Oxostearoyl-[acp] <=> (3R)-3-Hydroxyoctadecanoyl-[acyl-carrier protein]. 3-Oxostearoyl-[acp] + NADPH + H+ <=> (3R)-3-Hydroxyoctadecanoyl-[acyl-carrier protein] + NADP+ (R07763, EC 1.1.1.100). Catalysed by 3-oxoacyl-[acyl-carrier protein] reductase: ywfH, fabG_1, fabG_3.
- (3R)-3-Hydroxyoctadecanoyl-[acyl-carrier protein] <=> (2E)-Octadecenoyl-[acp]. (3R)-3-Hydroxyoctadecanoyl-[acyl-carrier protein] <=> (2E)-Octadecenoyl-[acp] + H2O (R07764, EC 2.3.1.-, 4.2.1.-). Catalysed by 3-hydroxyacyl-[acyl-carrier-protein] dehydratase: fabZ.
- (2E)-Octadecenoyl-[acp] <=> Octadecanoyl-[acyl-carrier protein]. (2E)-Octadecenoyl-[acp] + NADH + H+ <=> Octadecanoyl-[acyl-carrier protein] + NAD+ (R07765, EC 1.3.1.9). Catalysed by enoyl-[acyl-carrier protein] reductase I: fabI; enoyl-[acyl-carrier protein] reductase II: L21SP5_01202.
- Long-chain fatty acid => Long-chain acyl-CoA. ATP + Long-chain fatty acid + CoA <=> AMP + Diphosphate + Long-chain acyl-CoA (R00390, EC 6.2.1.3). Catalysed by long-chain-fatty-acid---CoA ligase: L21SP5_00815, L21SP5_03542, L21SP5_00724, L21SP5_03727.

Other genes on the map
- acpP (L21SP5_02404): Acyl carrier protein [K02078]

Name of this pathway: Fatty acid biosynthesis - Salinivirga cyanobacteriivorans
KEGG pathway blq00061
Class: Metabolism > Lipid metabolism

Modules complete in this genome
- beta-Oxidation, acyl-CoA synthesis (M00086)
- Fatty acid biosynthesis, elongation (M00083)
